pentose phosphate pathway (oxidative branch) I

Organism: Lactococcus lactis 1064-C11
Source: Lactococcus_lactis_1064_C11_PGDB PathoLogic 1.0 (computationally predicted pathway/genome database)

Reactions in order:
1. D-glucopyranose 6-phosphate + NADP+ => 6-phospho D-glucono-1,5-lactone + NADPH + H+ (EC 1.1.1.49; GLU6PDEHYDROG-RXN)
   enzyme: Glucose-6-phosphate 1-dehydrogenase, encoded by zwf (PPHIGDPK_00787)
2. 6-phospho D-glucono-1,5-lactone + H2O => H+ + D-gluconate 6-phosphate (EC 3.1.1.31; 6PGLUCONOLACT-RXN)
   enzyme: 6-phosphogluconolactonase, encoded by pgl (PPHIGDPK_00745)
3. D-gluconate 6-phosphate + NADP+ => D-ribulose 5-phosphate + CO2 + NADPH (EC 1.1.1.44; RXN-9952)
   enzyme: 6-phosphogluconate dehydrogenase, decarboxylating, encoded by gnd (PPHIGDPK_00523)

Genes (3): zwf, pgl, gnd

Identifier: OXIDATIVEPENT-PWY
Pathway class: Pentose Phosphate Pathways
Evidence: computational
